A KEGG organism pathway
Organism: Ruegeria conchae (Prokaryotes > Bacteria > Alphaproteobacteria > Ruegeria)
Derived from the reference map by orthology, which does not show that the pathway is active here.

Reaction sequence 1:
1. L-Histidine => Urocanate. L-Histidine <=> Urocanate + Ammonia (R01168, EC 4.3.1.3). Catalysed by histidine ammonia-lyase: hutH (K3740_16280).
2. Urocanate => 4-Imidazolone-5-propanoate. 4-Imidazolone-5-propanoate <=> Urocanate + H2O (R02914, EC 4.2.1.49). Catalysed by urocanate hydratase: K3740_16270.
3. 4-Imidazolone-5-propanoate => N-Formimino-L-glutamate. 4-Imidazolone-5-propanoate + H2O <=> N-Formimino-L-glutamate (R02288, EC 3.5.2.7). Catalysed by imidazolonepropionase: hutI (K3740_16285).
4. N-Formimino-L-glutamate => N-Formyl-L-glutamate. N-Formimino-L-glutamate + H2O <=> N-Formyl-L-glutamate + Ammonia (R02286, EC 3.5.3.13). Catalysed by formimidoylglutamate deiminase: K3740_16290.
5. N-Formyl-L-glutamate => L-Glutamate. N-Formyl-L-glutamate + H2O <=> Formate + L-Glutamate (R00525, EC 3.5.1.68). Catalysed by N-formylglutamate deformylase: hutG (K3740_16275).

Reaction sequence 2 (genes listed for only part of it):
1. 5-Phospho-alpha-D-ribose 1-diphosphate <=> 1-(5-Phospho-D-ribosyl)-ATP. 1-(5-Phospho-D-ribosyl)-ATP + Diphosphate <=> ATP + 5-Phospho-alpha-D-ribose 1-diphosphate (R01071, EC 2.4.2.17). Catalysed by ATP phosphoribosyltransferase: hisG (K3740_12525); ATP phosphoribosyltransferase regulatory subunit: K3740_12530.
2. 1-(5-Phospho-D-ribosyl)-ATP => Phosphoribosyl-AMP. 1-(5-Phospho-D-ribosyl)-ATP + H2O <=> Phosphoribosyl-AMP + Diphosphate (R04035, EC 3.6.1.31). Catalysed by phosphoribosyl-ATP pyrophosphohydrolase: K3740_05140.
3. Phosphoribosyl-AMP => 5-(5-Phospho-D-ribosylaminoformimino)-1-(5-phosphoribosyl)-imidazole-4-carboxamide. Phosphoribosyl-AMP + H2O <=> 5-(5-Phospho-D-ribosylaminoformimino)-1-(5-phosphoribosyl)-imidazole-4-carboxamide (R04037, EC 3.5.4.19). Catalysed by phosphoribosyl-AMP cyclohydrolase: hisI (K3740_08170).
4. 5-(5-Phospho-D-ribosylaminoformimino)-1-(5-phosphoribosyl)-imidazole-4-carboxamide <=> N-(5'-Phospho-D-1'-ribulosylformimino)-5-amino-1-(5''-phospho-D-ribosyl)-4-imidazolecarboxamide (R04640, EC 5.3.1.16). Catalysed by phosphoribosylformimino-5-aminoimidazole carboxamide ribotide isomerase: hisA (K3740_05160), K3740_10525.
5. N-(5'-Phospho-D-1'-ribulosylformimino)-5-amino-1-(5''-phospho-D-ribosyl)-4-imidazolecarboxamide => D-erythro-1-(Imidazol-4-yl)glycerol 3-phosphate. N-(5'-Phospho-D-1'-ribulosylformimino)-5-amino-1-(5''-phospho-D-ribosyl)-4-imidazolecarboxamide + L-Glutamine <=> D-erythro-1-(Imidazol-4-yl)glycerol 3-phosphate + 1-(5'-Phosphoribosyl)-5-amino-4-imidazolecarboxamide + L-Glutamate (R04558, EC 4.3.2.10). Catalysed by imidazole glycerol-phosphate synthase subunit HisF: hisF (K3740_05145); imidazole glycerol-phosphate synthase subunit HisH: hisH (K3740_05170).
6. D-erythro-1-(Imidazol-4-yl)glycerol 3-phosphate => 3-(Imidazol-4-yl)-2-oxopropyl phosphate. D-erythro-1-(Imidazol-4-yl)glycerol 3-phosphate <=> 3-(Imidazol-4-yl)-2-oxopropyl phosphate + H2O (R03457, EC 4.2.1.19). Catalysed by imidazoleglycerol-phosphate dehydratase: hisB (K3740_05175).
7. 3-(Imidazol-4-yl)-2-oxopropyl phosphate <=> L-Histidinol phosphate. L-Histidinol phosphate + 2-Oxoglutarate <=> 3-(Imidazol-4-yl)-2-oxopropyl phosphate + L-Glutamate (R03243, EC 2.6.1.9). Catalysed by histidinol-phosphate aminotransferase: K3740_04905, hisC (K3740_13600), K3740_13850, K3740_22470.
8. L-Histidinol phosphate => L-Histidinol. Reaction R03013. No gene is listed for this step.
9. L-Histidinol => L-Histidinal. L-Histidinol + NAD+ <=> L-Histidinal + NADH + H+ (R03012, EC 1.1.1.23). Catalysed by histidinol dehydrogenase: hisD (K3740_15130).
10. L-Histidinal => L-Histidine. L-Histidinal + H2O + NAD+ <=> L-Histidine + NADH + H+ (R01163, EC 1.1.1.23). Catalysed by histidinol dehydrogenase: hisD.

Further reactions:
* L-Glutamate + L-Cysteine => gamma-L-Glutamyl-L-cysteine. ATP + L-Glutamate + L-Cysteine <=> ADP + Orthophosphate + gamma-L-Glutamyl-L-cysteine (R00894, EC 6.3.2.2). Catalysed by glutamate---cysteine ligase: K3740_01010.
* Imidazole-4-acetaldehyde => Imidazole-4-acetate. Imidazole-4-acetaldehyde + NAD+ + H2O <=> Imidazole-4-acetate + NADH + H+ (R04065, EC 1.2.1.3). Catalysed by aldehyde dehydrogenase (NAD+): K3740_16430, K3740_16590, K3740_16910.

The pathway described above: Histidine metabolism - Ruegeria conchae
KEGG pathway rcon00340
Class: Metabolism > Amino acid metabolism

Modules complete in this genome:
* Histidine degradation, histidine => N-formiminoglutamate => glutamate (M00045)
